TIMM17B: predicted functional interactions
Reactome functional interaction network. Organism: Homo sapiens.

- TIMM17B has a predicted functional interaction (classifier score) with DNAJC15 (0.93), TIMM13 (0.89), TOMM20 (0.94), TOMM22 (0.93), TOMM40 (0.89).